One subsystem of 2490857.3 (emmamglass/ProbioticsAndWomensHealth), a genome-scale metabolic model of Lautropia dentalis: 15 reactions and 15 genes.
The model file names no subsystems; reactions are grouped by the subsystem or pathway that their identifiers have in BiGG, VMH, KEGG or MetaCyc, so a group may be only a fragment of its pathway.
The model names genes by KEGG entries, such as lmir:NCTC12852_01431. These are probably homologs, not this organism's own genes.

1. UDP-N-acetylmuramate:NADP+ oxidoreductase, EC 1.1.1.158, 1.3.1.98
   UDP-MurNAc + NADP ⇌ UDP-N-acetylglucosamine enolpyruvate + NADPH + H+  (cytosol)
   Genes: lmir:NCTC12852_01431

2. UDP-N-acetylmuramate:NADP+ oxidoreductase, EC 1.1.1.158, 1.3.1.98
   UDP-MurNAc + NAD ⇌ NADH + H+ + UDP-N-acetylglucosamine enolpyruvate  (cytosol)
   Genes: lmir:NCTC12852_01431

3. chitobiose N-acetylglucosaminohydrolase, EC 3.2.1.52
   Chitobiose + H2O ⇌ 2 N-Acetyl-beta-D-glucosamine  (cytosol)
   Genes: aak:AA2016_0161 or lmir:NCTC12852_01962 or gdj:Gdia_1396

4. CDP-4-dehydro-3,6-dideoxy-D-glucose:NAD+ 3-oxydoreductase, EC 1.17.1.1
   CDP-4-dehydro-3,6-dideoxy-D-glucose + H2O + NAD ⇌ CDP-4-dehydro-6-deoxy-D-glucose + NADH + H+  (cytosol)
   Genes: lmir:NCTC12852_02220

5. CDP-4-dehydro-3,6-dideoxy-D-glucose:NADP+ 3-oxydoreductase, EC 1.17.1.1
   H2O + NADP + CDP-4-dehydro-3,6-dideoxy-D-glucose ⇌ NADPH + H+ + CDP-4-dehydro-6-deoxy-D-glucose  (cytosol)
   Genes: lmir:NCTC12852_02220

6. 2,3-diacetamido-2,3-dideoxy-alpha-D-glucuronate 2-epimerase, EC 5.1.3.23
   UDP-2,3-diacetamido-2,3-dideoxy-alpha-D-glucuronate ⇌ UDP-2,3-diacetamido-2,3-dideoxy-alpha-D-mannuronate  (cytosol)
   Genes: lmir:NCTC12852_00313

7. Phosphoglucosamine Mutase, EC 5.4.2.10
   D-Glucosamine phosphate ⇌ D-Glucosamine1-phosphate  (cytosol)
   Genes: lmir:NCTC12852_01302

8. Glucosamine-1-Phosphate N-Acetyltransferase, EC 2.3.1.157
   D-Glucosamine1-phosphate + Acetyl-CoA → CoA + H+ + N-Acetyl-D-glucosamine1-phosphate  (cytosol)
   Genes: lmir:NCTC12852_00345

9. Udp-N-Acetylglucosamine Diphosphorylase, EC 2.7.7.23
   N-Acetyl-D-glucosamine1-phosphate + UTP ⇌ PPi + UDP-N-acetylglucosamine  (cytosol)
   Genes: lmir:NCTC12852_00345

10. Phosphoenolpyruvate:Udp-N-Acetyl-D-Glucosamine 1-Carboxyvinyl-Transferase, EC 2.5.1.7
   UDP-N-acetylglucosamine + Phosphoenolpyruvate → UDP-N-acetylglucosamine enolpyruvate + Phosphate  (cytosol)
   Genes: mpli:E1742_16830 or lmir:NCTC12852_00142

11. UDP-N-acetyl-D-glucosamine 4-epimerase, EC 5.1.3.2, 5.1.3.7
   UDP-N-acetylglucosamine ⇌ UDP-N-acetyl-D-galactosamine  (cytosol)
   Genes: lmir:NCTC12852_00420

12. rxn04703, EC 1.1.1.-
   H2O + 2 NAD + UDP-N-acetyl-D-galactosamine ⇌ UDP-N-acetyl-D-galactosaminuronic acid + 2 NADH + 3 H+  (cytosol)
   Genes: lmir:NCTC12852_00417

13. UDP-N-acetyl-D-glucosamine 2-epimerase, EC 5.1.3.14
   UDP-N-acetylglucosamine ⇌ UDP-N-acetyl-D-mannosamine  (cytosol)
   Genes: lmir:NCTC12852_00290

14. Udp-N-Acetylglucosamine Hydro-Lyase (Inverting; Udp-2-Acetamido-2,6-Dideoxy-Beta-L-Arabino-Hexos-4-Ulose-Forming), EC 4.2.1.115
   UDP-N-acetylglucosamine → UDP-2-acetamido-2,6-dideoxy-beta-L-arabino-4-hexulose + H2O  (cytosol)
   Genes: halp:DOS48_05285

15. N-Acetyl-D-glucosamine 6-phosphate 2-epimerase, EC 5.1.3.9
   N-Acetyl-D-glucosamine 6-phosphate ⇌ N-Acetylmannosamine 6-phosphate  (cytosol)
   Genes: cwa:CwatDRAFT_6131

Genes: lmir:NCTC12852_01431, mpli:E1742_16830, lmir:NCTC12852_00142, lmir:NCTC12852_00345, aak:AA2016_0161, lmir:NCTC12852_01962, gdj:Gdia_1396, lmir:NCTC12852_00420, lmir:NCTC12852_00290, lmir:NCTC12852_02220, lmir:NCTC12852_00313, lmir:NCTC12852_01302, lmir:NCTC12852_00417, halp:DOS48_05285, cwa:CwatDRAFT_6131

Subsystem: Amino sugar and nucleotide sugar metabolism